Organism: Cupriavidus gilardii J11. Proteins placed by automatic annotation (unreviewed entries).

Sub-pathway: L-glutamate from L-proline
Step 2 of 2: L-glutamate gamma-semialdehyde dehydrogenase (EC 1.2.1.88); proline dehydrogenase (EC 1.5.5.2). Genes: L602_001400000480 (A0A562BTS4)
  L-glutamate 5-semialdehyde + NAD(+) + H2O = L-glutamate + NADH + 2 H(+) [RHEA:30235]
  L-proline + a quinone = (S)-1-pyrroline-5-carboxylate + a quinol + H(+) [RHEA:23784]

Pathway: L-proline degradation into L-glutamate (amino-acid degradation) in Cupriavidus gilardii J11.
